Pathway: Glycerophospholipid metabolism - Pseudomonas silesiensis
KEGG pathway psil00564
Organism: Pseudomonas silesiensis (Prokaryotes > Bacteria > other Gammaproteobacteria > Pseudomonas)
The steps and any description are KEGG's general ones. This genome's genes are matched to them by orthology.
Class: Metabolism > Lipid metabolism

Phosphatidylethanolamine (PE) biosynthesis, PA => PS => PE (module M00093, complete in this genome)
1. Phosphatidate => CDP-diacylglycerol. CTP + Phosphatidate <=> Diphosphate + CDP-diacylglycerol (R01799, EC 2.7.7.41). Catalysed by phosphatidate cytidylyltransferase: PMA3_04845, PMA3_08955.
2. CDP-diacylglycerol => Phosphatidylserine. CDP-diacylglycerol + L-Serine <=> CMP + Phosphatidylserine (R01800, EC 2.7.8.8). Catalysed by CDP-diacylglycerol---serine O-phosphatidyltransferase: pssA (PMA3_14855); CDP-diacylglycerol---serine O-phosphatidyltransferase: PMA3_03590.
3. Phosphatidylserine => Phosphatidylethanolamine. Phosphatidylserine <=> Phosphatidylethanolamine + CO2 (R02055, EC 4.1.1.65). Catalysed by phosphatidylserine decarboxylase: PMA3_01990.

Further reactions
- 1,2-Diacyl-sn-glycerol => Phosphatidate. ATP + 1,2-Diacyl-sn-glycerol <=> ADP + Phosphatidate (R02240, EC 2.7.1.107). Catalysed by diacylglycerol kinase (ATP): PMA3_05030.
- sn-Glycero-3-phosphocholine => sn-Glycerol 3-phosphate + Choline. sn-Glycero-3-phosphocholine + H2O <=> Choline + sn-Glycerol 3-phosphate (R01030, EC 3.1.4.46). Catalysed by glycerophosphoryl diester phosphodiesterase: PMA3_08680, PMA3_05500.
- sn-Glycerol 3-phosphate <=> Glycerone phosphate. sn-Glycerol 3-phosphate + NAD+ <=> Glycerone phosphate + NADH + H+ (R00842, EC 1.1.1.94). Catalysed by glycerol-3-phosphate dehydrogenase (NAD(P)+): PMA3_05990.
- 1-Acyl-sn-glycerol 3-phosphate => Phosphatidate. Phosphatidate + CoA <=> 1-Acyl-sn-glycerol 3-phosphate + Acyl-CoA (R02241, EC 2.3.1.51). Catalysed by 1-acyl-sn-glycerol-3-phosphate acyltransferase: PMA3_20675, PMA3_30100.
- sn-Glycerol 3-phosphate <=> Glycerone phosphate. sn-Glycerol 3-phosphate + NADP+ <=> Glycerone phosphate + NADPH + H+ (R00844, EC 1.1.1.94). Catalysed by glycerol-3-phosphate dehydrogenase (NAD(P)+): PMA3_05990.
- sn-Glycerol 3-phosphate <=> Glycerone phosphate. sn-Glycerol 3-phosphate + FAD <=> Glycerone phosphate + FADH2 (R00848, EC 1.1.5.3). Catalysed by glycerol-3-phosphate dehydrogenase: glpD (PMA3_23815).
- sn-Glycerol 3-phosphate => 1-Acyl-sn-glycerol 3-phosphate. sn-Glycerol 3-phosphate + Acyl-CoA <=> 1-Acyl-sn-glycerol 3-phosphate + CoA (R00851, EC 2.3.1.15). Catalysed by glycerol-3-phosphate O-acyltransferase: PMA3_04745.
- sn-Glycerol 3-phosphate => 1-Acyl-sn-glycerol 3-phosphate. Acyl phosphate + sn-Glycerol 3-phosphate <=> 1-Acyl-sn-glycerol 3-phosphate + Orthophosphate (R12241, EC 2.3.1.275). Catalysed by acyl phosphate:glycerol-3-phosphate acyltransferase: PMA3_27600.
- Ethanolamine <=> Acetaldehyde. Ethanolamine <=> Acetaldehyde + Ammonia (R00749, EC 4.3.1.7). Catalysed by ethanolamine ammonia-lyase large subunit: PMA3_26690; ethanolamine ammonia-lyase small subunit: PMA3_26695.
- sn-Glycero-3-phosphoethanolamine => Ethanolamine + sn-Glycerol 3-phosphate. sn-Glycero-3-phosphoethanolamine + H2O <=> Ethanolamine + sn-Glycerol 3-phosphate (R01470, EC 3.1.4.46). Catalysed by glycerophosphoryl diester phosphodiesterase: PMA3_08680, PMA3_05500.
- CDP-diacylglycerol => Phosphatidylglycerophosphate. CDP-diacylglycerol + sn-Glycerol 3-phosphate <=> CMP + Phosphatidylglycerophosphate (R01801, EC 2.7.8.5). Catalysed by CDP-diacylglycerol---glycerol-3-phosphate 3-phosphatidyltransferase: PMA3_12420.
- Phosphatidylglycerophosphate => Phosphatidylglycerol. Phosphatidylglycerophosphate + H2O <=> Phosphatidylglycerol + Orthophosphate (R02029, EC 3.1.3.27). Catalysed by phosphatidylglycerophosphatase A: PMA3_26915.
- Phosphatidylglycerol => Cardiolipin. 2 Phosphatidylglycerol <=> Cardiolipin + Glycerol (R07390, EC 2.7.8.-). Catalysed by cardiolipin synthase A/B: PMA3_27035, PMA3_29895.
- Phosphatidylglycerol => Cardiolipin. Phosphatidylglycerol + Phosphatidylethanolamine <=> Cardiolipin + Ethanolamine (R11062, EC 2.7.8.-). Catalysed by cardiolipin synthase C: PMA3_29425.
- CDP-diacylglycerol => Phosphatidylcholine. CDP-diacylglycerol + Choline <=> CMP + Phosphatidylcholine (R05794, EC 2.7.8.24). Catalysed by phosphatidylcholine synthase: PMA3_17310.

Modules complete in this genome
- Phosphatidylethanolamine (PE) biosynthesis, PA => PS => PE (M00093)
